One subsystem of Path2Models BMID000000142240, a genome-scale metabolic model of Ajellomyces capsulata (strain NAm1 / WU24): 1 reaction and 1 gene.
The model assigns no subsystems; reactions are grouped by the KEGG pathway of their KEGG reaction, so a group may be only a fragment of its pathway. Arrows are two-way because the pipeline did not curate directions.

reaction | equation | compartment | EC | gene rule | PMID
Urea amidohydrolase | 2 H(+) + urea + H2O ⇌ CO(2) + 2 NH4(+) | intracellular | 3.5.1.5 | HCAG_03597 | -

Subsystem: Atrazine degradation